Regulon: Rsa1.0_02275.1_g00001.1 targets
Species: Raphanus sativus
Database: PlantRegMap
Method: promoter motif matches that lie in conserved elements or pass the FunTFBS conservation filter

Targets with a functional binding site (FunTFBS) (21):
Rsa1.0_00580.1_g00014.1, Rsa1.0_06570.1_g00003.1, Rsa1.0_03176.1_g00001.1, Rsa1.0_01837.1_g00005.1, Rsa1.0_01837.1_g00004.1, Rsa1.0_01497.1_g00005.1, Rsa1.0_00034.1_g00041.1, Rsa1.0_00038.1_g00044.1, Rsa1.0_02945.1_g00001.1, Rsa1.0_00121.1_g00027.1, Rsa1.0_00113.1_g00011.1, Rsa1.0_00377.1_g00013.1, Rsa1.0_00491.1_g00008.1, Rsa1.0_04203.1_g00005.1, Rsa1.0_00168.1_g00009.1, Rsa1.0_02669.1_g00001.1, Rsa1.0_00335.1_g00011.1, Rsa1.0_03194.1_g00004.1, Rsa1.0_00038.1_g00045.1, Rsa1.0_00330.1_g00008.1, Rsa1.0_00026.1_g00039.1

Targets with a motif in a conserved element (146):
Rsa1.0_04226.1_g00002.1 Rsa1.0_00643.1_g00010.1 Rsa1.0_02046.1_g00009.1 Rsa1.0_00016.1_g00062.1 Rsa1.0_00806.1_g00004.1 Rsa1.0_00602.1_g00009.1 Rsa1.0_02756.1_g00007.1 Rsa1.0_02890.1_g00001.1 Rsa1.0_00031.1_g00029.1 Rsa1.0_00325.1_g00013.1 Rsa1.0_02342.1_g00005.1 Rsa1.0_00240.1_g00002.1 Rsa1.0_04497.1_g00002.1 Rsa1.0_00740.1_g00006.1 Rsa1.0_01097.1_g00007.1 Rsa1.0_03733.1_g00002.1 Rsa1.0_02692.1_g00004.1 Rsa1.0_00032.1_g00027.1 Rsa1.0_03962.1_g00003.1 Rsa1.0_00089.1_g00049.1 Rsa1.0_02267.1_g00004.1 Rsa1.0_00387.1_g00003.1 Rsa1.0_03846.1_g00003.1 Rsa1.0_01236.1_g00001.1 Rsa1.0_00603.1_g00008.1
Rsa1.0_04264.1_g00001.1 Rsa1.0_00053.1_g00043.1 Rsa1.0_00144.1_g00016.1 Rsa1.0_02996.1_g00004.1 Rsa1.0_01058.1_g00005.1 Rsa1.0_03834.1_g00005.1 Rsa1.0_05583.1_g00002.1 Rsa1.0_00950.1_g00011.1 Rsa1.0_00546.1_g00018.1 Rsa1.0_05051.1_g00003.1 Rsa1.0_03995.1_g00001.1 Rsa1.0_02655.1_g00002.1 Rsa1.0_01232.1_g00005.1 Rsa1.0_02071.1_g00003.1 Rsa1.0_04021.1_g00003.1 Rsa1.0_00339.1_g00034.1 Rsa1.0_04811.1_g00001.1 Rsa1.0_03966.1_g00002.1 Rsa1.0_01325.1_g00006.1 Rsa1.0_00179.1_g00065.1 Rsa1.0_00556.1_g00016.1 Rsa1.0_03038.1_g00001.1 Rsa1.0_00251.1_g00039.1 Rsa1.0_02852.1_g00004.1 Rsa1.0_00945.1_g00008.1
Rsa1.0_00991.1_g00010.1 Rsa1.0_01011.1_g00005.1 Rsa1.0_00546.1_g00017.1 Rsa1.0_00141.1_g00020.1 Rsa1.0_00453.1_g00009.1 Rsa1.0_04894.1_g00004.1 Rsa1.0_00213.1_g00007.1 Rsa1.0_00493.1_g00005.1 Rsa1.0_00307.1_g00011.1 Rsa1.0_00002.1_g00108.1 Rsa1.0_02427.1_g00004.1 Rsa1.0_00141.1_g00021.1 Rsa1.0_00464.1_g00015.1 Rsa1.0_00250.1_g00016.1 Rsa1.0_00363.1_g00013.1 Rsa1.0_02431.1_g00005.1 Rsa1.0_04574.1_g00002.1 Rsa1.0_04679.1_g00002.1 Rsa1.0_00664.1_g00004.1 Rsa1.0_02648.1_g00007.1 Rsa1.0_03171.1_g00004.1 Rsa1.0_00428.1_g00002.1 Rsa1.0_01175.1_g00002.1 Rsa1.0_00563.1_g00005.1 Rsa1.0_00848.1_g00002.1
Rsa1.0_02431.1_g00006.1 Rsa1.0_01668.1_g00008.1 Rsa1.0_00484.1_g00021.1 Rsa1.0_00016.1_g00035.1 Rsa1.0_02903.1_g00004.1 Rsa1.0_05740.1_g00001.1 Rsa1.0_00218.1_g00007.1 Rsa1.0_00045.1_g00048.1 Rsa1.0_00038.1_g00025.1 Rsa1.0_05015.1_g00001.1 Rsa1.0_00184.1_g00017.1 Rsa1.0_00617.1_g00004.1 Rsa1.0_03590.1_g00002.1 Rsa1.0_00191.1_g00033.1 Rsa1.0_02095.1_g00003.1 Rsa1.0_00225.1_g00012.1 Rsa1.0_00246.1_g00006.1 Rsa1.0_00772.1_g00003.1 Rsa1.0_05815.1_g00001.1 Rsa1.0_04533.1_g00003.1 Rsa1.0_01104.1_g00030.1 Rsa1.0_00962.1_g00006.1 Rsa1.0_01409.1_g00003.1 Rsa1.0_00486.1_g00006.1 Rsa1.0_04670.1_g00005.1
Rsa1.0_00102.1_g00024.1 Rsa1.0_01890.1_g00004.1 Rsa1.0_05076.1_g00002.1 Rsa1.0_04080.1_g00002.1 Rsa1.0_03820.1_g00002.1 Rsa1.0_00039.1_g00052.1 Rsa1.0_02893.1_g00004.1 Rsa1.0_01719.1_g00004.1 Rsa1.0_00371.1_g00006.1 Rsa1.0_00543.1_g00006.1 Rsa1.0_03490.1_g00003.1 Rsa1.0_01214.1_g00015.1 Rsa1.0_05623.1_g00002.1 Rsa1.0_01216.1_g00002.1 Rsa1.0_01409.1_g00004.1 Rsa1.0_00510.1_g00005.1 Rsa1.0_02663.1_g00003.1 Rsa1.0_00092.1_g00057.1 Rsa1.0_01058.1_g00004.1 Rsa1.0_00021.1_g00008.1 Rsa1.0_00006.1_g00063.1 Rsa1.0_00800.1_g00003.1 Rsa1.0_01438.1_g00007.1 Rsa1.0_03703.1_g00001.1 Rsa1.0_00211.1_g00027.1
Rsa1.0_00480.1_g00022.1 Rsa1.0_01339.1_g00008.1 Rsa1.0_00182.1_g00022.1 Rsa1.0_03120.1_g00001.1 Rsa1.0_06802.1_g00001.1 Rsa1.0_00056.1_g00061.1 Rsa1.0_00237.1_g00001.1 Rsa1.0_00888.1_g00007.1 Rsa1.0_00792.1_g00002.1 Rsa1.0_00069.1_g00029.1 Rsa1.0_01077.1_g00010.1 Rsa1.0_00069.1_g00030.1 Rsa1.0_00398.1_g00020.1 Rsa1.0_00810.1_g00008.1 Rsa1.0_01656.1_g00006.1 Rsa1.0_00882.1_g00004.1 Rsa1.0_00131.1_g00024.1 Rsa1.0_01182.1_g00009.1 Rsa1.0_03820.1_g00003.1 Rsa1.0_00602.1_g00010.1 Rsa1.0_00179.1_g00045.1
